One subsystem of EMBL GEMs Roseobacter denitrificans OCh 114, a genome-scale metabolic model of Roseobacter denitrificans OCh 114: 3 reactions and 2 genes.
The model file names no subsystems; reactions are grouped by the subsystem or pathway that their identifiers have in BiGG, VMH, KEGG or MetaCyc, so a group may be only a fragment of its pathway.

1. Acetyl-CoA synthase (propionate), EC 6.2.1.17
   ATP + CoA + Propionate (n-C3:0) -> AMP + Propanoyl-CoA + Diphosphate  (cytosol)
   Genes: WP_011570048.1

2. Propionyl-CoA carboxylase, EC 6.4.1.3
   ATP + Bicarbonate + Propanoyl-CoA -> ADP + H+ + (S)-Methylmalonyl-CoA + Phosphate  (cytosol)
   Genes: WP_011568248.1

3. (S)-Methylmalonate semialdehyde:NAD+ oxidoreductase (CoA-propanoylating), EC 1.2.1.27
   CoA + NAD+ + (S)-Methylmalonate semialdehyde -> CO2 + NADH + Propanoyl-CoA  (cytosol)

Subsystem: Propanoate metabolism